Citrulline biosynthesis

Organism: Manihot esculenta
Source: Plant Reactome R-MES-1119495; GO: L-citrulline biosynthetic process (GO:0019240)

Inferred computationally, by protein orthology, from the curated rice pathway; names of forms and residue numbers follow that pathway's proteins.

Parent pathway: Amino acid biosynthesis

Steps, following the curated links (steps without a link are placed after those that make their inputs):

(1) arginase
Reaction: L-Arg + H2O -> L-Orn + Urea
Takes place in: cytosol
Catalyst: Homologues of arginase (LOC_Os04g01590), arginase activity (EC 3.5.3.1)
Where:
  L-Arg = L-argininium(1+)
  L-Orn = L-ornithinium(1+)
  Homologues of arginase (LOC_Os04g01590) = any of LOC122721611, LOC110614593
Next: step 2
Leads on, in another pathway, to: ornithine aminotransferase (in Proline biosynthesis V (from arginine))

(2) ornithine aminotransferase (L-glutamate-5-semialdehyde to L-ornithine)
Reaction: L-Glu + L-Glu5S -> L-Orn + 2OG
Takes place in: cytosol
Where:
  L-Glu = L-glutamate(1-)
  L-Glu5S = L-glutamic 5-semialdehyde zwitterion
  2OG = 2-oxoglutarate(2-)

(3) Glutaminase
Reaction: L-Gln + H2O -> L-Glu + NH3
Takes place in: cytosol
Catalyst: glutaminase, glutaminase activity (EC 3.5.1.2)
Where:
  L-Gln = L-glutamine zwitterion
  glutaminase = any of LOC110630206, LOC110628468

(4) Proline dehydrogenase
Reaction: FAD + L-Pro -> FADH2 + 1PYR-5COOH
Takes place in: mitochondrial matrix
Catalyst: LOC110605694, proline dehydrogenase activity (EC 1.5.5.2)
Where:
  L-Pro = L-proline zwitterion
  1PYR-5COOH = (S)-1-pyrroline-5-carboxylate
Leads on, in another pathway, to: 1-pyrroline-5-carboxylate dehydrogenase (in Proline degradation)

Genes (5): LOC110605694, LOC110614593, LOC110628468, LOC110630206, LOC122721611